Pyridoxal 5'-phosphate salvage in Choiromyces venosus 120613-1

Class: Cofactor metabolism. Proteins placed by automatic annotation (unreviewed entries).

Other members. Genes: L873DRAFT_1462446 (A0A3N4K4Y4)
